Peptidoglycan biosynthesis in Nocardia uniformis

Class: Cell wall biogenesis. Proteins placed by automatic annotation (unreviewed entries).

Member: D-alanine--D-alanine ligase (EC 6.3.2.4). Genes: ddl (HLB23_22660, A0A849C9P0)
  2 D-alanine + ATP = D-alanyl-D-alanine + ADP + phosphate + H(+) [RHEA:11224]
Member: UDP-N-acetylmuramate dehydrogenase (EC 1.3.1.98). Genes: murB (HLB23_33735, A0A849CA82)
  UDP-N-acetyl-alpha-D-muramate + NADP(+) = UDP-N-acetyl-3-O-(1-carboxyvinyl)-alpha-D-glucosamine + NADPH + H(+) [RHEA:12248]
Member: UDP-N-acetylmuramoyl-L-alanine--D-glutamate ligase (EC 6.3.2.9). Genes: murD (HLB23_20200, A0A849C041)
  UDP-N-acetyl-alpha-D-muramoyl-L-alanine + D-glutamate + ATP = UDP-N-acetyl-alpha-D-muramoyl-L-alanyl-D-glutamate + ADP + phosphate + H(+) [RHEA:16429]
Member: UDP-N-acetylglucosamine 1-carboxyvinyltransferase (EC 2.5.1.7). Genes: murA (HLB23_10960, A0A849C3L9)
  phosphoenolpyruvate + UDP-N-acetyl-alpha-D-glucosamine = UDP-N-acetyl-3-O-(1-carboxyvinyl)-alpha-D-glucosamine + phosphate [RHEA:18681]
Member: UDP-N-acetylmuramate--L-alanine ligase (EC 6.3.2.8). Genes: murC (HLB23_20185, A0A849C6W1)
  UDP-N-acetyl-alpha-D-muramate + L-alanine + ATP = UDP-N-acetyl-alpha-D-muramoyl-L-alanine + ADP + phosphate + H(+) [RHEA:23372]
Member: UDP-N-acetylmuramoyl-L-alanyl-D-glutamate--2,6-diaminopimelate ligase (EC 6.3.2.13). Genes: murE (HLB23_20215, A0A849C3I8)
  UDP-N-acetyl-alpha-D-muramoyl-L-alanyl-D-glutamate + meso-2,6-diaminopimelate + ATP = UDP-N-acetyl-alpha-D-muramoyl-L-alanyl-gamma-D-glutamyl-meso-2,6-diaminopimelate + ADP + phosphate + H(+) [RHEA:23676]
Member: peptidoglycan glycosyltransferase (EC 2.4.99.28). Genes: ftsW (HLB23_20195, A0A849C074)
  [GlcNAc-(1->4)-Mur2Ac(oyl-L-Ala-gamma-D-Glu-L-Lys-D-Ala-D-Ala)](n)-di-trans,octa-cis-undecaprenyl diphosphate + beta-D-GlcNAc-(1->4)-Mur2Ac(oyl-L-Ala-gamma-D-Glu-L-Lys-D-Ala-D-Ala)-di-trans,octa-cis-undecaprenyl diphosphate = [GlcNAc-(1->4)-Mur2Ac(oyl-L-Ala-gamma-D-Glu-L-Lys-D-Ala-D-Ala)](n+1)-di-trans,octa-cis-undecaprenyl diphosphate + di-trans,octa-cis-undecaprenyl diphosphate + H(+) [RHEA:23708]
Member: UDP-N-acetylmuramoyl-tripeptide--D-alanyl-D-alanine ligase (EC 6.3.2.10). Genes: murF (HLB23_20210, A0A849C749)
  D-alanyl-D-alanine + UDP-N-acetyl-alpha-D-muramoyl-L-alanyl-gamma-D-glutamyl-meso-2,6-diaminopimelate + ATP = UDP-N-acetyl-alpha-D-muramoyl-L-alanyl-gamma-D-glutamyl-meso-2,6-diaminopimeloyl-D-alanyl-D-alanine + ADP + phosphate + H(+) [RHEA:28374]
Member: phospho-N-acetylmuramoyl-pentapeptide-transferase (EC 2.7.8.13). Genes: mraY (HLB23_20205, A0A849C0L6), mraY (HLB23_36020, A0A849CH42)
  UDP-N-acetyl-alpha-D-muramoyl-L-alanyl-gamma-D-glutamyl-meso-2,6-diaminopimeloyl-D-alanyl-D-alanine + di-trans,octa-cis-undecaprenyl phosphate = di-trans,octa-cis-undecaprenyl diphospho-N-acetyl-alpha-D-muramoyl-L-alanyl-D-glutamyl-meso-2,6-diaminopimeloyl-D-alanyl-D-alanine + UMP [RHEA:28386]
Member: undecaprenyldiphospho-muramoylpentapeptide beta-N-acetylglucosaminyltransferase (EC 2.4.1.227). Genes: murG (HLB23_28365, A0A849C516), murG (HLB23_20190, A0A849CFH2)
  di-trans,octa-cis-undecaprenyl diphospho-N-acetyl-alpha-D-muramoyl-L-alanyl-D-glutamyl-meso-2,6-diaminopimeloyl-D-alanyl-D-alanine + UDP-N-acetyl-alpha-D-glucosamine = di-trans,octa-cis-undecaprenyl diphospho-[N-acetyl-alpha-D-glucosaminyl-(1->4)]-N-acetyl-alpha-D-muramoyl-L-alanyl-D-glutamyl-meso-2,6-diaminopimeloyl-D-alanyl-D-alanine + UDP + H(+) [RHEA:31227]
Member: lipid II isoglutaminyl synthase (glutamine-hydrolyzing) (EC 6.3.5.13); glutaminase (EC 3.5.1.2). Genes: gatD (HLB23_26085, A0A849C3L6)
  beta-D-GlcNAc-(1->4)-Mur2Ac(oyl-L-Ala-gamma-D-Glu-L-Lys-D-Ala-D-Ala)-di-trans,octa-cis-undecaprenyl diphosphate + L-glutamine + ATP + H2O = beta-D-GlcNAc-(1->4)-Mur2Ac(oyl-L-Ala-D-isoglutaminyl-L-Lys-D-Ala-D-Ala)-di-trans,octa-cis-undecaprenyl diphosphate + L-glutamate + ADP + phosphate + H(+) [RHEA:57928]
  L-glutamine + H2O = L-glutamate + NH4(+) [RHEA:15889]
Member: lipid II isoglutaminyl synthase (glutamine-hydrolyzing) (EC 6.3.5.13). Genes: murT (HLB23_26080, A0A849C3I7)
  beta-D-GlcNAc-(1->4)-Mur2Ac(oyl-L-Ala-gamma-D-Glu-L-Lys-D-Ala-D-Ala)-di-trans,octa-cis-undecaprenyl diphosphate + L-glutamine + ATP + H2O = beta-D-GlcNAc-(1->4)-Mur2Ac(oyl-L-Ala-D-isoglutaminyl-L-Lys-D-Ala-D-Ala)-di-trans,octa-cis-undecaprenyl diphosphate + L-glutamate + ADP + phosphate + H(+) [RHEA:57928]
  beta-D-GlcNAc-(1->4)-Mur2Ac(oyl-L-Ala-gamma-D-Glu-L-Lys-D-Ala-D-Ala)-di-trans,octa-cis-undecaprenyl diphosphate + ATP = beta-D-GlcNAc-(1->4)-Mur2Ac(oyl-L-Ala-gamma-D-O-P-Glu-L-Lys-D-Ala-D-Ala)-di-trans,octa-cis-undecaprenyl diphosphate + ADP [RHEA:59488]
  beta-D-GlcNAc-(1->4)-Mur2Ac(oyl-L-Ala-gamma-D-O-P-Glu-L-Lys-D-Ala-D-Ala)-di-trans,octa-cis-undecaprenyl diphosphate + NH4(+) = beta-D-GlcNAc-(1->4)-Mur2Ac(oyl-L-Ala-D-isoglutaminyl-L-Lys-D-Ala-D-Ala)-di-trans,octa-cis-undecaprenyl diphosphate + phosphate + H(+) [RHEA:57932]
Other members. Genes: HLB23_12400 (A0A849BWM9), HLB23_06060 (A0A849C0Q3), HLB23_16160 (A0A849C948), HLB23_16420 (A0A849C9A1), HLB23_27975 (A0A849CBJ5), HLB23_29255 (A0A849CC51), HLB23_33730 (A0A849CE22)
